Organism: Mycoplasma anserisalpingitidis. Proteins placed by automatic annotation (unreviewed entries).

Sub-pathway: IMP from hypoxanthine
Step 1 of 1: hypoxanthine phosphoribosyltransferase (EC 2.4.2.8). Genes: hpt (FRW55_02780, A0A5B8K823)
  GMP + diphosphate = guanine + 5-phospho-alpha-D-ribose 1-diphosphate [RHEA:25424]
  IMP + diphosphate = hypoxanthine + 5-phospho-alpha-D-ribose 1-diphosphate [RHEA:17973]

Pathway: IMP biosynthesis via salvage pathway (purine metabolism) in Mycoplasma anserisalpingitidis.
